Ectoine biosynthesis in [Bacillus] enclensis

Class: Amine and polyamine biosynthesis. Proteins placed by automatic annotation (unreviewed entries).

Sub-pathway: L-ectoine from L-aspartate 4-semialdehyde
Step 1 of 3: diaminobutyrate--2-oxoglutarate transaminase (EC 2.6.1.76). Genes: GA0061094_4077 (A0A0V8H882)
  L-2,4-diaminobutanoate + 2-oxoglutarate = L-aspartate 4-semialdehyde + L-glutamate [RHEA:11160]
